Organism: Petunia axillaris
Source: MapMan bin assignment (PLAZA 5.0)

Genes assigned to this bin (1):
- Peaxi162Scf00234g00413

MapMan bin: Protein homeostasis > ubiquitin-proteasome system > ubiquitin-fold protein deconjugation > SUMO deconjugation > protease (FUG)
Identifier: 19.2.3.2.4
Parent bin: Protein homeostasis > ubiquitin-proteasome system > ubiquitin-fold protein deconjugation > SUMO deconjugation
